Gut microbiome atlas model msp_1233: Tyrosine metabolism
Organism: unclassified RF39 Mollicutes (metagenomic species pangenome msp_1233)
4 reactions.
The model file names no subsystems; reactions are grouped by the subsystem or pathway that their identifiers have in BiGG, VMH, KEGG or MetaCyc, so a group may be only a fragment of its pathway.

1. Homogentisate:oxygen 1,2-oxidoreductase (decyclizing) (rxn01825), EC 1.13.11.5
   O2 + Homogentisate => H+ + 4-Maleylacetoacetate  (cytosol)

2. 4-Maleylacetoacetate cis-trans-isomerase (rxn02276), EC 5.2.1.2
   4-Maleylacetoacetate <=> Fumarylacetoacetate  (cytosol)

3. 4-Fumarylacetoacetate fumarylhydrola (rxn00993), EC 3.7.1.2
   H2O + Fumarylacetoacetate => H+ + Fumarate + Acetoacetate  (cytosol)

4. 3,4-Dihydroxyphenylethyleneglycol:NAD+ oxidoreductase (rxn03333), EC 1.1.1.1
   NADH + H+ + 3,4-Dihydroxymandelaldehyde => NAD + 3,4-Dihydroxyphenylethyleneglycol  (cytosol)